Siroheme biosynthesis in Streptomyces davaonensis JCM 4913

Class: Porphyrin-containing compound metabolism. Proteins placed by automatic annotation (unreviewed entries).

Sub-pathway: sirohydrochlorin from precorrin-2
Step 1 of 1: precorrin-2 dehydrogenase (EC 1.3.1.76). Genes: BN159_7031 (K4RDD5)
  precorrin-2 + NAD(+) = sirohydrochlorin + NADH + 2 H(+) [RHEA:15613]
